Organism: Ezakiella coagulans. Proteins placed by automatic annotation (unreviewed entries).

Sub-pathway: FMN from riboflavin (ATP route)
Step 1 of 1: riboflavin kinase (EC 2.7.1.26); FAD synthase (EC 2.7.7.2). Genes: C7381_1142 (A0A2U1DMA5)
  riboflavin + ATP = FMN + ADP + H(+) [RHEA:14357]
  FMN + ATP + H(+) = FAD + diphosphate [RHEA:17237]

Pathway: FMN biosynthesis (cofactor biosynthesis) in Ezakiella coagulans.
